Organism: Erigeron canadensis
Source: MapMan bin assignment (PLAZA 5.0)

Genes assigned to this bin (1):
- ECA233G0411

MapMan bin: Cellular respiration > oxidative phosphorylation > NADH dehydrogenase complex > non-core modules > component P1
Identifier: 2.4.1.4.8
Parent bin: Cellular respiration > oxidative phosphorylation > NADH dehydrogenase complex > non-core modules
